Type II secretion/Type IV pili in Hydrocarboniclastica marina soil36-7

Genome GCF_004851605.1 (Gammaproteobacteria); 22 of 27 orthologous groups present.

- FimT, Type IV pilus assembly protein FimT or FimU (COG4970): soil367_RS03630 (WP_136547001.1, 164 aa), soil367_RS03665 (WP_136547010.1, 187 aa)
- GspC, Type II secretion system/type IV pili GspC/PulC/PilP protein, contains PDZ domain (COG3031): soil367_RS09075 (WP_136548802.1, 218 aa), soil367_RS10895 (WP_136549138.1, 280 aa)
- GspD, Type II/type III secretion systems/type IV pilus secretin GspD/PulD/PilQ/YscC/InvG/EscC/HrcC,GspD/ SctC family (COG1450): soil367_RS03005 (WP_136546755.1, 562 aa), soil367_RS10890 (WP_136549137.1, 653 aa)
- GspE, Type II secretion system/type IV pilus assembly ATPase GspE/PulE/PilB (COG2804): soil367_RS03020 (WP_136546761.1, 604 aa), soil367_RS08220 (WP_136548643.1, 250 aa), soil367_RS09070 (WP_136548801.1, 501 aa), soil367_RS10730 (WP_136549108.1, 588 aa), soil367_RS11585 (WP_136549248.1, 571 aa)
- GspF, Type II secretion system/type IV pilus membrane platform protein GspF/PulF/PilC (COG1459): soil367_RS03025 (WP_136546763.1, 409 aa), soil367_RS09065 (WP_136548800.1, 403 aa), soil367_RS11590 (WP_136549249.1, 406 aa)
- GspL, Type II secretion system/type IV pilus alignment protein GspL/PulL/PilM (COG4972): soil367_RS02985 (WP_246065486.1, 304 aa), soil367_RS03445 (WP_136546924.1, 356 aa)
- GspM, Type II secretion system/type IV pilus alignment protein GspM/PulM/PilN (COG3166): soil367_RS03450 (WP_136546926.1, 188 aa)
- GspO, Type II secretion system/type IV prepilin peptidase GspO/PulO/PilD (COG1989): soil367_RS11595 (WP_136549250.1, 292 aa)
- GspO, Type II secretion system/type IV prepilin peptidase GspO/PulO/PilD (COG2165): soil367_RS03035 (WP_136546767.1, 155 aa), soil367_RS03045 (WP_136546769.1, 259 aa), soil367_RS09050 (WP_281283914.1, 125 aa), soil367_RS09055 (WP_136548798.1, 181 aa), soil367_RS09060 (WP_136548799.1, 144 aa), soil367_RS19085 (WP_136546765.1, 146 aa)
- ComE, Type II secretion system/DNA uptake membrane channel ComE/HofQ (COG4796): soil367_RS03465 (WP_136546932.1, 723 aa)
- PulJ, Type II secretion system protein PulJ/XcpW (COG4795): soil367_RS09045 (WP_136548796.1, 277 aa)
- PilO, Type II secretion system/type IV pilus alignment protein PilO (COG3167): soil367_RS02995 (WP_136546751.1, 218 aa), soil367_RS03455 (WP_136546928.1, 208 aa)
- FimV, Type IV pilus assembly protein FimV (COG3170): soil367_RS09785 (WP_136548931.1, 1159 aa)
- PilA, Type IV pilus major pilin PilA (COG4969): soil367_RS11580 (WP_281283906.1, 166 aa)
- PilE, Type IV pilus minor pilin/pseudopilin PilE (COG4968): soil367_RS03660 (WP_281283911.1, 141 aa)
- PilF, Type IV pilus assembly pilotin PilF, contains TPR repeats (COG3063): soil367_RS10110 (WP_136548993.1, 896 aa), soil367_RS14905 (WP_136549844.1, 206 aa), soil367_RS18985 (WP_246065586.1, 99 aa), soil367_RS19100 (WP_281283923.1, 164 aa)
- PilJ, PilJ domain of type IV pilus chemoreceptor PilJ (COG6004): soil367_RS01245 (WP_136546141.1, 694 aa), soil367_RS12920 (WP_172962346.1, 730 aa)
- PilT, Type IV pilus retraction ATPase PilT/PilU (COG2805): soil367_RS01835 (WP_136546360.1, 344 aa)
- PilV, Type IV pilus minor pilin/pseudopilin PilV (COG4967): soil367_RS03635 (WP_216642767.1, 161 aa)
- PilW, Type IV pilus minor pilin/pseudopilin PilW (COG4966): soil367_RS03640 (WP_136550500.1, 361 aa)
- PilX, Type IV pilus assembly protein PilX (COG4726): soil367_RS03645 (WP_172962254.1, 160 aa)
- PilY1, Type IV pilus tip-associated adhesin PilY1 (COG3419): soil367_RS03650 (WP_136547005.1, 1180 aa)
Not found in this genome: EpsS (COG6003), GspN (COG6001), GspS (COG6002), PilX2 (COG6006), PilY2 (COG6005)
